Protein biosynthesis > ribosome biogenesis > small ribosomal subunit (SSU) > SSU processome > pre-40S ribosomal subunit nuclear assembly > UtpB module > assembly factor (UTP18)
Solanum lycopersicum, MapMan bin assignment (PLAZA 5.0)

Identifier: 17.1.3.2.1.3.1
Parent bin: Protein biosynthesis > ribosome biogenesis > small ribosomal subunit (SSU) > SSU processome > pre-40S ribosomal subunit nuclear assembly > UtpB module

Genes assigned to this bin (1):
- Solyc10g080180.3
